A KEGG organism pathway
Organism: Christiangramia flava (Prokaryotes > Bacteria > Bacteroidota > Christiangramia)
Genes are placed on KEGG's reference pathway by orthology. The organism may not use every step.

[Genes]
  GRFL_2086: Ku domain protein [K10979]
  GRFL_1807: ATP-dependent DNA ligase clustered with Ku protein, LigD [K01971; EC 6.5.1.1]
  GRFL_2087: ATP-dependent DNA ligase clustered with Ku protein, LigD [K01971; EC 6.5.1.1]

This pathway is Non-homologous end-joining - Christiangramia flava.
KEGG pathway gfl03450
Class: Genetic Information Processing > Replication and repair
